Nitrate reduction (assimilation) in Flavihumibacter solisilvae

Class: Nitrogen metabolism. Proteins placed by automatic annotation (unreviewed entries).

Other members. Genes: OI18_22780 (A0A0C1IJV4)
